indole-3-acetate biosynthesis I

Organism: Amborella trichopoda
Source: AmborellaCyc enzyme list, placed on PMN pathways by enzyme name (computationally predicted pathway/genome database)

Reactions in order:
1. L-tryptophan + pyruvate <=> L-alanine + (indol-3-yl)pyruvate (EC 2.6.1.99; RXN-10139)
   no enzyme is linked to this step in the database
2. (indol-3-yl)pyruvate + NADPH + dioxygen + H+ => (indol-3-yl)acetate + CO2 + NADP+ + H2O (EC 1.14.13.168; RXNDQC-2)
   enzyme: indole-3-pyruvate monooxygenase, encoded by V1.0_SCAFFOLD00059.92, V1.0_SCAFFOLD00209.9, V1.0_SCAFFOLD03898.1, V1.0_SCAFFOLD00031.94, V1.0_SCAFFOLD00017.294, V1.0_SCAFFOLD01333.1, V1.0_SCAFFOLD00122.41, V1.0_SCAFFOLD00122.45, V1.0_SCAFFOLD00122.46, V1.0_SCAFFOLD00002.564, V1.0_SCAFFOLD00218.8, V1.0_SCAFFOLD00039.187

Genes (12): V1.0_SCAFFOLD00059.92, V1.0_SCAFFOLD00209.9, V1.0_SCAFFOLD03898.1, V1.0_SCAFFOLD00031.94, V1.0_SCAFFOLD00017.294, V1.0_SCAFFOLD01333.1, V1.0_SCAFFOLD00122.41, V1.0_SCAFFOLD00122.45, V1.0_SCAFFOLD00122.46, V1.0_SCAFFOLD00002.564, V1.0_SCAFFOLD00218.8, V1.0_SCAFFOLD00039.187

Identifier: PWYDQC-4
Synonyms: auxin biosynthesis; IPA auxin biosynthesis; IAA biosynthesis I; indole-3-acetic acid biosynthesis I
Pathway class: Auxin Biosynthesis
Evidence in the reference record: computational

Summary (from the reference record of this pathway):
The phytohormone family of auxins regulates many plant biological processes including cell division, elongation, differentiation, root initiation, tropic responses, flowering, fruit ripening, and senescence [PMID 15749753]. Indole-3-acetic acid (IAA) is the most abundant natural plant auxin. This is the main tryptophan-dependent pathway for auxin biosynthesis in Arabidopsis thaliana and most likely other plants as well [PMID 22025724, 22155950]. Prior to the work of [PMID 22025724], each of the 2 reactions in this pathway were believed to participate in separate tryptophan-dependent pathways for auxin synthesis, one involving indole-3-pyruvate (IPA) and one involving a tryptamine intermediate (see indole-3-acetate biosynthesis II for a diagram that integrates the various pathway that have been suggested for IAA biosynthesis). However, it has now been shown that both enzymes participate in a simple pathway that generates indole-3-acetate from L-tryptophan in two steps [PMID 22025724]. Studies of Arabidopsis mutants indicate that indole acetaldehyde, previously considered an intermediate in the conversion of IPA to IAA, is not formed [PMID 22025724]. The pathway has been confirmed in several ways, including expression of the Arabidopsis YUC2 protein in E coli [PMID 22025724]. Mutations in the orthologous maize genes spi1 and vt2 greatly reduce auxin levels and have severe phenotypes, indicating that this pathway is important in maize as well [PMID 18799737, 21335375]. Double spi1/vt2 mutants have the same reduction in auxin levels as the vt2 single mutant, supporting the conclusion that these genes function in the same pathway [PMID 21335375].
